# Phytohormone action > signalling peptides > NCRP (non-cysteine-rich-peptide) category > CLE-peptide activity > CLE-precursor polypeptide

Organism: Petunia axillaris
Source: MapMan bin assignment (PLAZA 5.0)

Genes assigned to this bin (7):
Peaxi162Scf00129g00636, Peaxi162Scf00069g02012, Peaxi162Scf00069g02011, Peaxi162Scf00059g00123, Peaxi162Scf03768g00001, Peaxi162Scf00773g00011, Peaxi162Scf00429g00081

Identifier: 11.10.1.10.1
Parent bin: Phytohormone action > signalling peptides > NCRP (non-cysteine-rich-peptide) category > CLE-peptide activity
